# Protein modification > phosphorylation > TKL protein kinase superfamily > RLCK-IX receptor-like protein kinase families

Organism: Glycine max
Source: MapMan bin assignment (PLAZA 5.0)

Protein modification > phosphorylation > TKL protein kinase superfamily > RLCK-IX receptor-like protein kinase families > receptor-like protein kinase (RLCK-IXa) (4):
LOC100815066, LOC100780443, LOC100305436, LOC100820178

Protein modification > phosphorylation > TKL protein kinase superfamily > RLCK-IX receptor-like protein kinase families > receptor-like protein kinase (RLCK-IXb) (31):
- Glyma.19G019780
- LOC100779981 (U-box domain-containing protein 35)
- LOC100780079 (U-box domain-containing protein 33)
- LOC100781596 (U-box domain-containing protein 33)
- LOC100783597 (U-box domain-containing protein 52)
- LOC100784632 (U-box domain-containing protein 33)
- LOC100785729 (U-box domain-containing protein 52)
- LOC100786386 (U-box domain-containing protein 51)
- LOC100786771 (putative U-box domain-containing protein 50)
- LOC100787522 (U-box domain-containing protein 52)
- LOC100787938 (U-box domain-containing protein 32)
- LOC100788846 (U-box domain-containing protein 33)
- LOC100791005 (U-box domain-containing protein 35)
- LOC100797367 (putative U-box domain-containing protein 50)
- LOC100798861 (U-box domain-containing protein 35)
- LOC100799032 (U-box domain-containing protein 33)
- LOC100799611 (U-box domain-containing protein 35)
- LOC100799675 (U-box domain-containing protein 32)
- LOC100801601 (U-box domain-containing protein 35)
- LOC100801699 (U-box domain-containing protein 35)
- LOC100801947 (U-box domain-containing protein 35)
- LOC100802306 (U-box domain-containing protein 35)
- LOC100803461 (U-box domain-containing protein 52)
- LOC100803837 (U-box domain-containing protein 35)
- LOC100803867 (U-box domain-containing protein 52)
- LOC100805896 (U-box domain-containing protein 34)
- LOC100807515 (U-box domain-containing protein 33)
- LOC100810508 (U-box domain-containing protein 33)
- LOC100818435 (U-box domain-containing protein 35)
- LOC100818471 (U-box domain-containing protein 35)
- LOC100818628 (U-box domain-containing protein 35)

Identifier: 18.4.1.39
Parent bin: Protein modification > phosphorylation > TKL protein kinase superfamily
Child terms with annotated genes: Protein modification > phosphorylation > TKL protein kinase superfamily > RLCK-IX receptor-like protein kinase families > receptor-like protein kinase (RLCK-IXa) (4); Protein modification > phosphorylation > TKL protein kinase superfamily > RLCK-IX receptor-like protein kinase families > receptor-like protein kinase (RLCK-IXb) (31)
